Glycolysis in Brenneria rubrifaciens

Class: Carbohydrate degradation. Proteins placed by automatic annotation (unreviewed entries).

Sub-pathway: D-glyceraldehyde 3-phosphate and glycerone phosphate from D-glucose
Step 2 of 4: glucose-6-phosphate isomerase (EC 5.3.1.9). Genes: pgi (EH207_15070, A0A4P8QRG3)
  alpha-D-glucose 6-phosphate = beta-D-fructose 6-phosphate [RHEA:11816]
Step 3 of 4: 6-phosphofructokinase (EC 2.7.1.11). Genes: pfkA (EH207_16765, A0A4P8QS55)
  beta-D-fructose 6-phosphate + ATP = beta-D-fructose 1,6-bisphosphate + ADP + H(+) [RHEA:16109]
Step 4 of 4: fructose-bisphosphate aldolase (EC 4.1.2.13). Genes: EH207_14650 (A0A4P8R1X4)
  beta-D-fructose 1,6-bisphosphate = D-glyceraldehyde 3-phosphate + dihydroxyacetone phosphate [RHEA:14729]

Sub-pathway: D-glyceraldehyde 3-phosphate from glycerone phosphate
Step 1 of 1: triose-phosphate isomerase (EC 5.3.1.1). Genes: tpiA (EH207_16740, A0A4P8QTN6)
  D-glyceraldehyde 3-phosphate = dihydroxyacetone phosphate [RHEA:18585]

Sub-pathway: pyruvate from D-glyceraldehyde 3-phosphate
Step 2 of 5: phosphoglycerate kinase (EC 2.7.2.3). Genes: pgk (EH207_14655, A0A4P8QZB4)
  (2R)-3-phosphoglycerate + ATP = (2R)-3-phospho-glyceroyl phosphate + ADP [RHEA:14801]
Step 3 of 5: phosphoglycerate mutase (2,3-diphosphoglycerate-dependent) (EC 5.4.2.11); phosphoglycerate mutase (2,3-diphosphoglycerate-independent) (EC 5.4.2.12). Genes: gpmB (EH207_14590, A0A4P8QR90), gpmA (EH207_05690, A0A4P8QXC6)
  (2R)-2-phosphoglycerate = (2R)-3-phosphoglycerate [RHEA:15901]
Step 4 of 5: phosphopyruvate hydratase (EC 4.2.1.11). Genes: eno (EH207_13565, A0A4V1FA11)
  (2R)-2-phosphoglycerate = phosphoenolpyruvate + H2O [RHEA:10164]
Step 5 of 5: pyruvate kinase (EC 2.7.1.40). Genes: pykF (EH207_07480, A0A4P8QS57), pyk (EH207_09710, A0A4P8QZG5)
  pyruvate + ATP = phosphoenolpyruvate + ADP + H(+) [RHEA:18157]
